plasmalogen biosynthesis in Chlorella ohadii
Subsystem of Chlorella Ohadii GEM (fayazsoleymani/c_ohadii_GEM), a genome-scale metabolic model of Chlorella ohadii. It holds 6 reactions and 9 genes.
The model file names no subsystems; reactions are grouped by the subsystem or pathway that their identifiers have in BiGG, VMH, KEGG or MetaCyc, so a group may be only a fragment of its pathway.

1. 1-16:0-2-18:2-digalactosyldiacylglycerol desaturase, EC 1.14.19.35
   1-16:0-2-18:2-digalactosyldiacylglycerol + 2 Reduced-ferredoxins + 2 H+ + oxygen => 1-16:0-2-18:3-digalactosyldiacylglycerol + 2 Oxidized-ferredoxins + 2 H2O  (thylakoidPlastid)
   Genes: KAI7841385.1

2. 5'-App5'-DNA adenylate hydrolase, EC 3.6.1.71
   A-5-prime-PP-5-prime-DNA + H2O => 5-Phospho-terminated-DNAs + AMP + 2 H+  (cytoplasm)
   Genes: KAI7843036.1

3. orotidine-5'-phosphate decarboxylase;orotidine 5'-phosphate decarboxylase, EC 4.1.1.23
   orotidine 5'-phosphate [thylakoidPlastid] + H+ [thylakoidPlastid] + 6.20961e-06 prot_KAI7838795.1 [0] => CO2 [thylakoidPlastid] + UMP [thylakoidPlastid]
   Genes: KAI7841353.1

4. L-cysteine desulfurase, EC 2.8.1.7
   L-cysteine + L-Cysteine-Desulfurases => L-alanine + Persulfurated-L-cysteine-desulfurases  (cytoplasm)
   Genes: KAI7844863.1

5. Acetoacetate:CoA ligase (AMP-forming), EC 6.2.1.16
   ATP + coenzyme A + acetoacetate => AMP + diphosphate + acetoacetyl-CoA  (peroxisome)
   Genes: KAI7841884.1

6. D-glyceraldehyde dehydrogenase, EC 1.2.99.8
   Acceptor + D-glyceraldehyde + H2O => Donor-H2 + H+ + (R)-glycerate  (cytoplasm)
   Genes: KAI7838277.1 or KAI7843054.1 or KAI7843680.1 or KAI7845087.1

Genes: KAI7841385.1, KAI7843036.1, KAI7841353.1, KAI7844863.1, KAI7841884.1, KAI7838277.1, KAI7843054.1, KAI7843680.1, KAI7845087.1